A KEGG organism pathway
Organism: Rouxiella sp. WC2420 (Prokaryotes > Bacteria > Enterobacteria > Rouxiella)
Genes are placed on KEGG's reference pathway by orthology. The organism may not use every step.
Only part of this genome's gene assignments is listed here.

Reaction sequence 1 (genes listed for only part of it):
1. Pyruvate => (R)-2-Methylmalate. Reaction R07399.
2. (R)-2-Methylmalate <=> 2-Methylmaleate. (R)-2-Methylmalate <=> 2-Methylmaleate + H2O (R03896, EC 4.2.1.35). Catalysed by 3-isopropylmalate/(R)-2-methylmalate dehydratase large subunit: leuC (AB3G37_21220); 3-isopropylmalate/(R)-2-methylmalate dehydratase small subunit: leuD (AB3G37_21225).
3. 2-Methylmaleate <=> D-erythro-3-Methylmalate. 2-Methylmaleate + H2O <=> D-erythro-3-Methylmalate (R03898, EC 4.2.1.35). Catalysed by 3-isopropylmalate/(R)-2-methylmalate dehydratase large subunit: leuC; 3-isopropylmalate/(R)-2-methylmalate dehydratase small subunit: leuD.
4. D-erythro-3-Methylmalate <=> 2-Oxobutanoate. 2-Oxobutanoate + CO2 + NADH + H+ <=> D-erythro-3-Methylmalate + NAD+ (R00994, EC 1.1.1.85). Catalysed by 3-isopropylmalate dehydrogenase: leuB (AB3G37_21215).

Further reactions:
- Pyruvate => (S)-2-Acetolactate. (S)-2-Acetolactate + CO2 <=> 2 Pyruvate (R00226, EC 2.2.1.6). Catalysed by acetolactate synthase I/III small subunit: ilvN (AB3G37_21195); acetolactate synthase II small subunit: ilvM (AB3G37_23400).
- Itaconate <=> Itaconyl-CoA. ATP + Itaconate + CoA <=> ADP + Orthophosphate + Itaconyl-CoA (R02404, EC 6.2.1.5). Catalysed by succinyl-CoA synthetase alpha subunit: sucD (AB3G37_18605); succinyl-CoA synthetase beta subunit: sucC (AB3G37_18610).

Name of this pathway: C5-Branched dibasic acid metabolism - Rouxiella sp. WC2420
KEGG pathway rou00660
Class: Metabolism > Carbohydrate metabolism
